Organism: Nocardioides humilatus. Proteins placed by automatic annotation (unreviewed entries).

Sub-pathway: 1-deoxy-D-xylulose 5-phosphate from D-glyceraldehyde 3-phosphate and pyruvate
Step 1 of 1: 1-deoxy-D-xylulose-5-phosphate synthase (EC 2.2.1.7). Genes: dxs (F0U44_18650, A0A5B1L727)
  D-glyceraldehyde 3-phosphate + pyruvate + H(+) = 1-deoxy-D-xylulose 5-phosphate + CO2 [RHEA:12605]

Pathway: 1-deoxy-D-xylulose 5-phosphate biosynthesis (metabolic intermediate biosynthesis) in Nocardioides humilatus.
